A pathway in Sus scrofa.

Steps of the pathway (the order is not curated; it follows the arrows of the diagram):
1. 5'; 3' is converted to 3'; 5'
2. 5'; 3' is converted to 5'; 3'
3. pri-miRNAs [nucleus] is converted to 5'; 3'
4. 5'; 3' is converted to 5'

Gene products (6): RAN, XPO5, DROSHA, DICER1, DGCR8, TARBP2

Small molecules: GTP (HMDB0001440)

This is the pathway: miRNA biogenesis
Organism: Sus scrofa. WikiPathways WP2338.
This pathway was inferred from Homo sapiens pathway WP2338.gpml (WP2338_r137786) with a 100.0% conversion rate.
Classified as: microRNA pathway; classic metabolic pathway

microRNA biogenesis + an example of a miRBase entry.
As an example immature hsa-mir-146a is shown
 
Proteins on this pathway have targeted assays available via the CPTAC Assay Portal.

Diagram labels: Transcription; Stem-loop sequence hsa-mir-146a Accession: MI0000477 Previous: hsa-mir-146; RNA polymerase II; pre-miRNA; Cytoplasm; Nucleus; miRNA duplex; Mature sequence hsa-miR-146a-5p Accession: MIMAT0000449 Previous: hsa-miR-146;hsa-miR-146a
References:
- Yang JS et al. (2011) Widespread regulatory activity of vertebrate microRNA* species. RNA. PMID 21177881
- Wienholds E et al. (2005) MicroRNA function in animal development. FEBS Lett. PMID 16111679